ECM-receptor interaction - Acropora muricata (staghorn coral)
KEGG pathway amua04512
Organism: Acropora muricata (staghorn coral) (Eukaryotes > Animals > other Eumetazoa > Cnidarians)
Genes are placed on KEGG's reference pathway by orthology. The organism may not use every step.
Only part of this genome's gene assignments is listed here.
Class: Environmental Information Processing > Signaling molecules and interaction

Interactions and regulation (reference wiring, genes placed by orthology)
* Key: -> activation, -| inhibition, => induced expression, =| repressed expression, --- binding, -+- dissociation, ..> indirect effect, -/- lost interaction, ... state change.
* 136931458 [LAMC1] -> 136893511 [ITGB1]
* 136931458 [LAMC1] -> 136893511 [ITGB1]
* 136931458 [LAMC1] -> 136893511 [ITGB1]
* 136931458 [LAMC1] -> 136893511 [ITGB1]
* 136931458 [LAMC1] -> 136893511 [ITGB1]
* 136931458 [LAMC1] -> 136893511 [ITGB1]

Genes
* 136931458: laminin, gamma 1 [K05635]
* 136893511: integrin beta 1 [K05719]
